Organism: Brassica rapa
Source: PlantRegMap (part 1 of 2)
Method: promoter motif matches that lie in conserved elements or pass the FunTFBS conservation filter

Targets with a functional binding site (FunTFBS) (382):
LOC103859167, LOC103868717, LOC103843375, LOC103873651, LOC103841409, LOC103864168, LOC103836977, LOC103851725, LOC103869626, LOC103839096, LOC103833911, LOC103837187, LOC103835398, LOC103827867, LOC103851137, LOC103835626, LOC103871921, LOC103830550, LOC103843671, LOC103849686, LOC103841576, LOC103838234, LOC103838116, LOC103840067, LOC103869240,
LOC103834620, LOC103845117, LOC103840066, LOC103868618, LOC103865677, LOC103827626, LOC103866868, LOC103872082, LOC103854697, LOC103841636, LOC103871526, LOC103829201, LOC103868049, LOC103874699, LOC103842473, LOC103845246, LOC103869103, LOC103833827, LOC103851434, LOC103861997, LOC103861421, LOC103841359, LOC103855936, LOC103830622, LOC103874766,
LOC103838310, LOC103829119, LOC103866446, LOC103870481, LOC103870662, LOC103855225, LOC103840490, LOC103857555, LOC103870468, LOC103865564, LOC103851268, LOC103858035, LOC103856756, LOC103854082, LOC103836396, LOC103866471, LOC103828555, LOC103858745, LOC103849596, LOC103859264, LOC103864460, LOC103841897, LOC103874464, LOC103832043, LOC103866217,
LOC103838908, LOC103831530, LOC103836085, LOC103864743, LOC103832092, LOC103839067, LOC103857604, LOC103828420, LOC103845841, LOC103844323, LOC103846920, LOC103828343, LOC103850953, LOC103846968, LOC103874220, LOC103835453, LOC103855913, LOC103854427, LOC103849448, LOC103849290, LOC103865687, LOC103836990, LOC103846840, LOC103837683, LOC103852565,
LOC103859166, LOC103832556, LOC103851642, LOC103871418, LOC103837670, LOC103862788, LOC103834529, LOC103829139, LOC103863689, LOC103868756, LOC103862420, LOC103875248, LOC103848947, LOC103835280, LOC103827735, LOC103853865, LOC103837868, LOC103859787, LOC103865527, LOC103839339, LOC103849863, TRNAH-GUG, LOC103872031, LOC103832839, LOC103857265,
LOC103863221, LOC103857755, LOC103855570, LOC103855296, LOC103832837, LOC103851721, LOC103843008, LOC103865548, LOC103866877, LOC103851782, LOC103853829, LOC103868710, LOC103834858, LOC103853790, LOC103856689, LOC103836455, LOC103851257, LOC103855787, LOC103832949, LOC103856950, LOC103833828, LOC103859825, LOC103843706, LOC103874241, LOC103847329,
LOC103857242, LOC103864697, LOC103859040, LOC103842981, LOC103853641, LOC103846430, LOC103841727, LOC103869718, LOC103834441, LOC103851299, LOC103843016, LOC103859246, LOC103869042, LOC103848386, LOC103839323, LOC103859616, LOC103862960, LOC103875325, LOC103850893, LOC103853382, LOC103849859, LOC103874721, LOC103848166, LOC103829518, LOC103869265,
LOC103863681, LOC103858052, LOC103846576, LOC103831819, LOC103855131, LOC103841283, LOC103830295, LOC103856715, LOC103862582, LOC103853946, LOC103854435, LOC103870596, LOC103832527, LOC103863577, LOC103871527, LOC103870661, LOC103838502, LOC103841661, LOC103855412, LOC103853789, LOC103842306, LOC103858562, LOC103858198, LOC103856459, LOC103873714,
LOC103831019, LOC103874814, LOC103833399, LOC103834935, LOC103856268, LOC103834625, LOC103866484, LOC103866095, LOC103866700, LOC103839702, LOC103830860, LOC103849567, LOC103855911, LOC103870639, LOC103838559, LOC103868872, LOC103836669, TRNAD-GUC, LOC103865284, LOC103852823, LOC103864898, LOC103851724, LOC103832353, LOC103845130, LOC103844178,
LOC103833684, LOC103831116, LOC103859388, LOC103843376, LOC103829668, LOC103828995, LOC103870739, LOC103846739, LOC103830268, LOC103869709, LOC103868617, LOC103844331, LOC103869664, LOC103853831, LOC103846816, LOC103872390, LOC103859195, LOC103870485, LOC103850342, LOC103843700, LOC103843518, LOC103836897, LOC103851228, LOC103856349, LOC103831542,
LOC103864295, LOC103868496, TRNAL-CAG, LOC103847151, LOC103856952, LOC103856717, LOC103866347, LOC103845272, LOC103847357, LOC103845271, LOC103855413, LOC103870366, LOC103855349, LOC103841172, LOC103872093, LOC103860646, LOC103861010, LOC103855462, LOC103849117, LOC103853083, LOC103872588, LOC103836818, LOC103874586, LOC103831944, LOC103830052,
LOC103846817, LOC103874867, LOC103871797, LOC103850071, LOC103846839, LOC103859765, LOC103836991, LOC103863997, LOC103832511, TRNAS-CGA, LOC103873201, LOC103862746, LOC103844756, LOC103834156, LOC103833903, LOC103832884, LOC103853496, LOC103835618, LOC103831544, LOC103831647, LOC103856302, LOC103853757, LOC103867948, LOC103859197, LOC103863467,
LOC103856245, LOC103837736, LOC103851636, LOC103871799, LOC103855407, LOC103858779, LOC103861647, LOC103866624, LOC103870870, LOC103838150, LOC103844259, LOC103860540, LOC103872090, LOC103843519, LOC103844603, LOC103874901, LOC103871618, LOC103862737, LOC103846909, LOC103845657, LOC103840165, LOC103829086, LOC103866480, LOC103833739, LOC103855651,
LOC103833699, LOC103869046, LOC103850015, LOC103843186, LOC103839511, LOC103831496, LOC103842774, LOC103870772, LOC103840211, LOC103870641, LOC103868483, LOC103867243, LOC103868063, LOC103843337, LOC103872970, LOC103827664, LOC103852968, LOC103843442, LOC103842090, LOC103828733, LOC103866346, LOC103838628, LOC103852684, LOC103864156, LOC103868920,
LOC103853538, LOC103842486, LOC103835013, LOC103872080, LOC103848862, LOC103834101, LOC103829841, LOC103858692, LOC103855929, LOC103854266, LOC103867345, LOC103857365, LOC103869404, LOC103846668, LOC103845047, LOC103849811, LOC103831386, LOC103833810, LOC103853337, LOC103869007, LOC103831411, LOC103842881, LOC103865591, LOC103847442, LOC103860749,
LOC103841818, TRNAA-AGC, LOC103832557, LOC103871053, LOC103853487, LOC103866682, LOC103844725

Targets with a motif in a conserved element (1850):
LOC103827514, LOC103827541, LOC103827597, LOC103827600, LOC103827608, LOC103827616, LOC103827675, LOC103827676, LOC103827685, LOC103827714, LOC103827790, LOC103827799, LOC103827803, LOC103827829, LOC103827837, LOC103827883, LOC103827885, LOC103827950, LOC103827954, LOC103828014, LOC103828023, LOC103828051, LOC103828059, LOC103828079, LOC103828081,
LOC103828093, LOC103828105, LOC103828120, LOC103828137, LOC103828169, LOC103828172, LOC103828365, LOC103828393, LOC103828440, LOC103828477, LOC103828498, LOC103828507, LOC103828510, LOC103828547, LOC103828556, LOC103828558, LOC103828565, LOC103828569, LOC103828579, LOC103828592, LOC103828756, LOC103828829, LOC103828836, LOC103828846, LOC103828920,
LOC103828964, LOC103828968, LOC103828980, LOC103829051, LOC103829055, LOC103829063, LOC103829081, LOC103829152, LOC103829156, LOC103829188, LOC103829196, LOC103829295, LOC103829299, LOC103829319, LOC103829359, LOC103829368, LOC103829500, LOC103829517, LOC103829527, LOC103829530, LOC103829606, LOC103829630, LOC103829648, LOC103829671, LOC103829810,
LOC103829960, LOC103829966, LOC103829976, LOC103830064, LOC103830102, LOC103830126, LOC103830141, LOC103830163, LOC103830178, LOC103830214, LOC103830233, LOC103830273, LOC103830281, LOC103830284, LOC103830303, LOC103830329, LOC103830343, LOC103830346, LOC103830370, LOC103830395, LOC103830397, LOC103830398, LOC103830399, LOC103830476, LOC103830478,
LOC103830492, LOC103830504, LOC103830509, LOC103830511, LOC103830543, LOC103830590, LOC103830608, LOC103830632, LOC103830646, LOC103830654, LOC103830697, LOC103830723, LOC103830728, LOC103830753, LOC103830761, LOC103830764, LOC103830766, LOC103830806, LOC103830832, LOC103830834, LOC103830856, LOC103830884, LOC103830933, LOC103830982, LOC103830987,
LOC103831031, LOC103831034, LOC103831053, LOC103831067, LOC103831094, LOC103831107, LOC103831133, LOC103831152, LOC103831153, LOC103831165, LOC103831187, LOC103831244, LOC103831269, LOC103831299, LOC103831429, LOC103831499, LOC103831501, LOC103831511, LOC103831575, LOC103831595, LOC103831655, LOC103831683, LOC103831687, LOC103831688, LOC103831690,
LOC103831693, LOC103831697, LOC103831717, LOC103831720, LOC103831728, LOC103831756, LOC103831758, LOC103831793, LOC103831796, LOC103831825, LOC103831830, LOC103831845, LOC103831860, LOC103831863, LOC103831868, LOC103831869, LOC103831881, LOC103831978, LOC103832015, LOC103832016, LOC103832115, LOC103832118, LOC103832139, LOC103832170, LOC103832177,
LOC103832190, LOC103832216, LOC103832226, LOC103832258, LOC103832327, LOC103832342, LOC103832375, LOC103832397, LOC103832461, LOC103832463, LOC103832468, LOC103832474, LOC103832479, LOC103832610, LOC103832657, LOC103832766, LOC103832768, LOC103832772, LOC103832819, LOC103832834, LOC103832835, LOC103832842, LOC103832873, LOC103832876, LOC103832945,
LOC103832947, LOC103832970, LOC103833050, LOC103833079, LOC103833103, LOC103833166, LOC103833187, LOC103833190, LOC103833193, LOC103833194, LOC103833203, LOC103833307, LOC103833358, LOC103833360, LOC103833420, LOC103833450, LOC103833541, LOC103833745, LOC103833789, LOC103833834, LOC103833848, LOC103833979, LOC103833993, LOC103834004, LOC103834005,
LOC103834128, LOC103834139, LOC103834209, LOC103834253, LOC103834312, LOC103834396, LOC103834407, LOC103834413, LOC103834426, LOC103834443, LOC103834543, LOC103834567, LOC103834622, LOC103834634, LOC103834685, LOC103834695, LOC103834696, LOC103834709, LOC103834718, LOC103834818, LOC103834833, LOC103834876, LOC103834884, LOC103834934, LOC103834945,
LOC103834960, LOC103834981, LOC103834990, LOC103835087, LOC103835101, LOC103835140, LOC103835155, LOC103835181, LOC103835204, LOC103835208, LOC103835209, LOC103835250, LOC103835252, LOC103835288, LOC103835289, LOC103835311, LOC103835339, LOC103835365, LOC103835372, LOC103835373, LOC103835390, LOC103835393, LOC103835400, LOC103835420, LOC103835439,
LOC103835440, LOC103835470, LOC103835476, LOC103835526, LOC103835535, LOC103835566, LOC103835666, LOC103835739, LOC103835740, LOC103835742, LOC103835800, LOC103835806, LOC103835842, LOC103835889, LOC103835892, LOC103835899, LOC103835901, LOC103835965, LOC103835967, LOC103835988, LOC103836005, LOC103836011, LOC103836016, LOC103836025, LOC103836038,
LOC103836044, LOC103836051, LOC103836060, LOC103836069, LOC103836078, LOC103836092, LOC103836133, LOC103836177, LOC103836190, LOC103836198, LOC103836205, LOC103836249, LOC103836282, LOC103836387, LOC103836444, LOC103836457, LOC103836467, LOC103836498, LOC103836504, LOC103836512, LOC103836514, LOC103836599, LOC103836609, LOC103836612, LOC103836617,
LOC103836630, LOC103836633, LOC103836636, LOC103836638, LOC103836659, LOC103836703, LOC103836788, LOC103836789, LOC103836840, LOC103836853, LOC103836892, LOC103836924, LOC103836952, LOC103836953, LOC103836958, LOC103836976, LOC103836988, LOC103836998, LOC103836999, LOC103837016, LOC103837064, LOC103837076, LOC103837083, LOC103837129, LOC103837189,
LOC103837289, LOC103837315, LOC103837316, LOC103837320, LOC103837369, LOC103837370, LOC103837377, LOC103837459, LOC103837473, LOC103837476, LOC103837477, LOC103837503, LOC103837509, LOC103837530, LOC103837564, LOC103837571, LOC103837574, LOC103837669, LOC103837700, LOC103837704, LOC103837742, LOC103837760, LOC103837776, LOC103837786, LOC103837787,
LOC103837859, LOC103837904, LOC103837906, LOC103837936, LOC103838018, LOC103838020, LOC103838043, LOC103838060, LOC103838095, LOC103838115, LOC103838138, LOC103838149, LOC103838152, LOC103838171, LOC103838196, LOC103838240, LOC103838340, LOC103838382, LOC103838416, LOC103838533, LOC103838563, LOC103838566, LOC103838606, LOC103838652, LOC103838659,
LOC103838686, LOC103838786, LOC103839010, LOC103839021, LOC103839030, LOC103839051, LOC103839105, LOC103839127, LOC103839174, LOC103839189, LOC103839191, LOC103839194, LOC103839198, LOC103839321, LOC103839324, LOC103839325, LOC103839449, LOC103839622, LOC103839644, LOC103839659, LOC103839746, LOC103839760, LOC103839762, LOC103840034, LOC103840035,
LOC103840168, LOC103840174, LOC103840178, LOC103840179, LOC103840190, LOC103840391, LOC103840397, LOC103840431, LOC103840451, LOC103840474, LOC103840509, LOC103840588, LOC103840607, LOC103840621, LOC103840646, LOC103840670, LOC103840716, LOC103840802, LOC103840806, LOC103840811, LOC103840828, LOC103840929, LOC103840999, LOC103841017, LOC103841057,
LOC103841058, LOC103841150, LOC103841161, LOC103841176, LOC103841216, LOC103841233, LOC103841235, LOC103841311, LOC103841366, LOC103841367, LOC103841378, LOC103841396, LOC103841437, LOC103841503, LOC103841551, LOC103841554, LOC103841556, LOC103841559, LOC103841579, LOC103841599, LOC103841612, LOC103841628, LOC103841660, LOC103841687, LOC103841694,
LOC103841697, LOC103841699, LOC103841706, LOC103841728, LOC103841729, LOC103841754, LOC103841790, LOC103841828, LOC103841851, LOC103841927, LOC103841960, LOC103842045, LOC103842054, LOC103842060, LOC103842067, LOC103842068, LOC103842082, LOC103842085, LOC103842092, LOC103842098, LOC103842108, LOC103842112, LOC103842126, LOC103842144, LOC103842167,
LOC103842175, LOC103842177, LOC103842178, LOC103842183, LOC103842199, LOC103842244, LOC103842255, LOC103842277, LOC103842296, LOC103842355, LOC103842448, LOC103842471, LOC103842498, LOC103842499, LOC103842510, LOC103842541, LOC103842548, LOC103842571, LOC103842575, LOC103842583, LOC103842689, LOC103842690, LOC103842696, LOC103842721, LOC103842753,
LOC103842757, LOC103842785, LOC103842855, LOC103842873, LOC103842877, LOC103842879, LOC103842904, LOC103842966, LOC103843086, LOC103843100, LOC103843102, LOC103843143, LOC103843146, LOC103843155, LOC103843177, LOC103843182, LOC103843266, LOC103843280, LOC103843356, LOC103843394, LOC103843447, LOC103843464, LOC103843467, LOC103843500, LOC103843548,
LOC103843591, LOC103843593, LOC103843610, LOC103843633, LOC103843638, LOC103843649, LOC103843654, LOC103843674, LOC103843675, LOC103843692, LOC103843707, LOC103843710, LOC103843752, LOC103843753, LOC103843765, LOC103843775, LOC103843805, LOC103843815, LOC103843816, LOC103843819, LOC103843827, LOC103843828, LOC103843831, LOC103843854, LOC103843902,
LOC103843939, LOC103843956, LOC103843958, LOC103843959, LOC103843965, LOC103843973, LOC103844010, LOC103844012, LOC103844014, LOC103844015, LOC103844019, LOC103844032, LOC103844040, LOC103844064, LOC103844080, LOC103844113, LOC103844116, LOC103844149, LOC103844160, LOC103844170, LOC103844177, LOC103844196, LOC103844233, LOC103844234, LOC103844289,
LOC103844320, LOC103844367, LOC103844400, LOC103844401, LOC103844513, LOC103844515, LOC103844558, LOC103844582, LOC103844620, LOC103844636, LOC103844659, LOC103844674, LOC103844699, LOC103844773, LOC103844774, LOC103844776, LOC103844777, LOC103844780, LOC103844789, LOC103844836, LOC103844889, LOC103844985, LOC103844997, LOC103844999, LOC103845000,
LOC103845003, LOC103845070, LOC103845095, LOC103845099, LOC103845100, LOC103845181, LOC103845185, LOC103845235, LOC103845247, LOC103845248, LOC103845250, LOC103845252, LOC103845307, LOC103845312, LOC103845341, LOC103845380, LOC103845381, LOC103845418, LOC103845425, LOC103845449, LOC103845511, LOC103845519, LOC103845554, LOC103845563, LOC103845603,
LOC103845613, LOC103845617, LOC103845618, LOC103845623, LOC103845634, LOC103845652, LOC103845706, LOC103845708, LOC103845712, LOC103845772, LOC103845777, LOC103845804, LOC103845812, LOC103845826, LOC103845887, LOC103845888, LOC103845893, LOC103845896, LOC103845916, LOC103846049, LOC103846080, LOC103846087, LOC103846100, LOC103846109, LOC103846117,
LOC103846119, LOC103846141, LOC103846201, LOC103846256, LOC103846258, LOC103846283, LOC103846284, LOC103846285, LOC103846289, LOC103846293, LOC103846352, LOC103846353, LOC103846360, LOC103846374, LOC103846383, LOC103846388, LOC103846433, LOC103846452, LOC103846468, LOC103846476, LOC103846514, LOC103846516, LOC103846523, LOC103846625, LOC103846653,
LOC103846694, LOC103846702, LOC103846716, LOC103846721, LOC103846729, LOC103846730, LOC103846740, LOC103846756, LOC103846757, LOC103846774, LOC103846783, LOC103846785, LOC103846802, LOC103846823, LOC103846844, LOC103846873, LOC103846891, LOC103846892, LOC103846902, LOC103846906, LOC103846943, LOC103846975, LOC103846977, LOC103846991, LOC103847001,
LOC103847073, LOC103847086, LOC103847088, LOC103847119, LOC103847121, LOC103847123, LOC103847133, LOC103847158, LOC103847166, LOC103847167, LOC103847173, LOC103847175, LOC103847177, LOC103847180, LOC103847182, LOC103847184, LOC103847205, LOC103847236, LOC103847245, LOC103847268, LOC103847274, LOC103847286, LOC103847340, LOC103847360, LOC103847362

Regulon: LOC103852288 targets
Product: protein ASYMMETRIC LEAVES 2
